Pathway: Flagellar assembly - Thermogutta terrifontis
KEGG pathway ttf02040
Organism: Thermogutta terrifontis (Prokaryotes > Bacteria > Planctomycetota > Thermogutta)
Projected from a reference pathway through KEGG orthologs, so not all of it need apply to this organism.
Class: Cellular Processes > Cell motility

## Genes
  THTE_1094: Flagellar hook-basal body complex protein FliE [K02408]
  THTE_1095: Flagellar M-ring protein FliF [K02409]
  THTE_1096: Flagellar motor switch protein FliG [K02410]
  THTE_1368: Flagellar motor switch protein FliG [K02410]
  THTE_1097: Flagellar assembly protein FliH [K02411]
  THTE_1098: Flagellum-specific ATP synthase FliI [K02412; EC 7.4.2.8]
  THTE_1099: Flagellar protein FliJ [K02413]
  THTE_0182: Flagellar motor switch protein FliM [K02416]
  THTE_1108: Flagellar motor switch protein FliN [K02417]
  THTE_2553: Flagellar motor switch protein FliN [K02417]
  THTE_1109: hypothetical protein [K02418]
  THTE_1110: Flagellar biosynthesis protein FliP [K02419]
  THTE_1111: Flagellar biosynthesis protein FliQ [K02420]
  THTE_1113: Flagellar biosynthesis protein FliR [K02421]
  THTE_1117: Flagellar biosynthesis protein FlhA [K02400]
  THTE_1114: Flagellar biosynthesis protein FlhB [K02401]
  THTE_4354: Flagellar basal-body P-ring formation protein FlgA [K02386]
  THTE_1092: Flagellar basal-body rod protein FlgB [K02387]
  THTE_1093: Flagellar basal-body rod protein FlgC [K02388]
  THTE_1102: Flagellar basal-body rod modification protein FlgD [K02389]
  THTE_1103: Flagellar hook protein FlgE [K02390]
  THTE_4356: Flagellar basal-body rod protein FlgG [K02391]
  THTE_4355: Flagellar basal-body rod protein FlgG [K02392]
  THTE_4353: Flagellar L-ring protein FlgH [K02393]
  THTE_4352: Flagellar P-ring protein FlgI [K02394]
  THTE_4349: Flagellar hook-associated protein FlgK [K02396]
  THTE_4348: Flagellar hook-associated protein FlgL [K02397]
  THTE_3850: Flagellin protein FlaA [K02406]
  THTE_3852: Flagellin protein FlaA [K02406]
  THTE_0745: Flagellar hook-associated protein FliD [K02407]
  THTE_0746: Flagellar biosynthesis protein FliS [K02422]
  THTE_1105: Flagellar motor rotation protein MotA [K02556]
  THTE_1106: Flagellar motor rotation protein MotB [K02557]
  THTE_1131: hypothetical protein [K02398]
  THTE_0498: RNA polymerase sigma factor RpoD [K03086]
  THTE_0507: RNA polymerase sigma factor RpoD [K03086]
  THTE_1465: RNA polymerase sigma factor RpoD [K03086]
  THTE_3901: RNA polymerase sigma factor RpoD [K03086]
  THTE_3936: RNA polymerase sigma factor RpoD [K03086]
  THTE_3994: RNA polymerase sigma-54 factor RpoN [K03092]
  THTE_1123: RNA polymerase sigma factor for flagellar operon [K02405]
